A KEGG organism pathway
Organism: Benincasa hispida (wax gourd) (Eukaryotes > Plants > Eudicots > Cucumber family)
Genes are placed on KEGG's reference pathway by orthology. The organism may not use every step.

[Reaction sequence 1]
(1) beta-D-Glucose 6-phosphate => D-Glucono-1,5-lactone 6-phosphate. beta-D-Glucose 6-phosphate + NADP+ <=> D-Glucono-1,5-lactone 6-phosphate + NADPH + H+ (R02736, EC 1.1.1.363, 1.1.1.49). Catalysed by glucose-6-phosphate 1-dehydrogenase: G6PD4 (120080451), 120073811, 120074438. Alternatively: beta-D-Glucose 6-phosphate + NAD+ <=> D-Glucono-1,5-lactone 6-phosphate + NADH + H+ (R10907, EC 1.1.1.363). Catalysed by glucose-6-phosphate 1-dehydrogenase: G6PD4, 120073811, 120074438.
(2) D-Glucono-1,5-lactone 6-phosphate => 6-Phospho-D-gluconate. D-Glucono-1,5-lactone 6-phosphate + H2O <=> 6-Phospho-D-gluconate (R02035, EC 3.1.1.31). Catalysed by 6-phosphogluconolactonase: 120068051, 120068052, PGL1 (120081991).
(3) 6-Phospho-D-gluconate => D-Ribulose 5-phosphate. 6-Phospho-D-gluconate + NADP+ <=> D-Ribulose 5-phosphate + CO2 + NADPH + H+ (R01528, EC 1.1.1.44). Catalysed by 6-phosphogluconate dehydrogenase: 120079847, 120085034. Alternatively: 6-Phospho-D-gluconate + NAD+ <=> D-Ribulose 5-phosphate + CO2 + NADH + H+ (R10221, EC 1.1.1.343). Catalysed by 6-phosphogluconate dehydrogenase: 120079847, 120085034.
(4) D-Ribulose 5-phosphate <=> D-Xylulose 5-phosphate (R01529, EC 5.1.3.1). Catalysed by ribulose-phosphate 3-epimerase: RPE (120083898), 120075441.
(5) From the product of step 3: D-Ribulose 5-phosphate <=> D-Ribose 5-phosphate. D-Ribose 5-phosphate <=> D-Ribulose 5-phosphate (R01056, EC 5.3.1.6). Catalysed by ribose 5-phosphate isomerase A: EMB3119 (120080528), 120068349, 120082185, 120083612.
(6) D-Ribose 5-phosphate + D-Xylulose 5-phosphate <=> Sedoheptulose 7-phosphate + D-Glyceraldehyde 3-phosphate. Sedoheptulose 7-phosphate + D-Glyceraldehyde 3-phosphate <=> D-Ribose 5-phosphate + D-Xylulose 5-phosphate (R01641, EC 2.2.1.1). Catalysed by transketolase: 120067275, 120080888.
(7) Sedoheptulose 7-phosphate + D-Glyceraldehyde 3-phosphate <=> D-Erythrose 4-phosphate + D-Fructose 6-phosphate (R08575, EC 2.2.1.2). Catalysed by transaldolase: 120092769, TRA2 (120069334), 120071804.
(8) D-Erythrose 4-phosphate + D-Xylulose 5-phosphate <=> D-Fructose 6-phosphate + D-Glyceraldehyde 3-phosphate. D-Fructose 6-phosphate + D-Glyceraldehyde 3-phosphate <=> D-Erythrose 4-phosphate + D-Xylulose 5-phosphate (R01067, EC 2.2.1.1). Catalysed by transketolase: 120067275, 120080888.
(9) D-Fructose 6-phosphate <=> alpha-D-Glucose 6-phosphate. alpha-D-Glucose 6-phosphate <=> D-Fructose 6-phosphate (R13199, EC 5.3.1.9). Catalysed by glucose-6-phosphate isomerase: 120075552, PGI1 (120075958).
(10) alpha-D-Glucose 6-phosphate <=> beta-D-Glucose 6-phosphate (R02739, EC 5.3.1.9). Catalysed by glucose-6-phosphate isomerase: 120075552, PGI1.

[Further reactions]
  D-Fructose 6-phosphate => D-Fructose 1,6-bisphosphate. ATP + D-Fructose 6-phosphate <=> ADP + D-Fructose 1,6-bisphosphate (R00756, EC 2.7.1.11). Catalysed by 6-phosphofructokinase 1: 120091673, 120072233, PFK2 (120073033), PFK5 (120089800).
  D-Fructose 1,6-bisphosphate <=> D-Glyceraldehyde 3-phosphate. D-Fructose 1,6-bisphosphate <=> Glycerone phosphate + D-Glyceraldehyde 3-phosphate (R01068, EC 4.1.2.13). Catalysed by fructose-bisphosphate aldolase, class I: 120091324, 120068269, 120085107, 120074074, 120088277.
  D-Ribose 5-phosphate <=> 5-Phospho-alpha-D-ribose 1-diphosphate. ATP + D-Ribose 5-phosphate <=> AMP + 5-Phospho-alpha-D-ribose 1-diphosphate (R01049, EC 2.7.6.1). Catalysed by ribose-phosphate pyrophosphokinase: 120092166, 120070040.
  D-Glyceraldehyde 3-phosphate => 3-Phospho-D-glycerate. D-Glyceraldehyde 3-phosphate + NADP+ + H2O <=> 3-Phospho-D-glycerate + NADPH + H+ (R01058, EC 1.2.1.9). Catalysed by glyceraldehyde-3-phosphate dehydrogenase (NADP+): ALDH11A3 (120079894).
  D-Fructose 6-phosphate <=> D-Fructose 1,6-bisphosphate. Diphosphate + D-Fructose 6-phosphate <=> Orthophosphate + D-Fructose 1,6-bisphosphate (R00764, EC 2.7.1.90). Catalysed by diphosphate-dependent phosphofructokinase: 120082655, MEE51 (120074445), 120086441.
  D-Fructose 1,6-bisphosphate => D-Fructose 6-phosphate. D-Fructose 1,6-bisphosphate + H2O <=> D-Fructose 6-phosphate + Orthophosphate (R00762, EC 3.1.3.11). Catalysed by fructose-1,6-bisphosphatase I: 120074274, 120074415, FBP (120074990), 120077892.
  alpha-D-Glucose 6-phosphate <=> beta-D-Fructose 6-phosphate (R02740, EC 5.3.1.9). Catalysed by glucose-6-phosphate isomerase: 120075552, PGI1.
  D-Gluconic acid => 6-Phospho-D-gluconate. ATP + D-Gluconic acid <=> ADP + 6-Phospho-D-gluconate (R01737, EC 2.7.1.12). Catalysed by gluconokinase: 120067110.
  D-Ribose <=> D-Ribose 5-phosphate. ATP + D-Ribose <=> ADP + D-Ribose 5-phosphate (R01051, EC 2.7.1.15). Catalysed by ribokinase: 120070789.
  alpha-D-Ribose 1-phosphate <=> D-Ribose 5-phosphate (R01057, EC 5.4.2.2). Catalysed by phosphoglucomutase: 120092522, PGM (120092992).
  Deoxyribose <=> 2-Deoxy-D-ribose 5-phosphate. 2-Deoxy-D-ribose 5-phosphate + ADP <=> Deoxyribose + ATP (R02750, EC 2.7.1.15). Catalysed by ribokinase: 120070789.

Name of this pathway: Pentose phosphate pathway - Benincasa hispida (wax gourd)
KEGG pathway bhj00030
Class: Metabolism > Carbohydrate metabolism

[Modules complete in this genome]
  Pentose phosphate pathway (Pentose phosphate cycle) (M00004)
  PRPP biosynthesis, ribose-5P => PRPP (M00005)
  Pentose phosphate pathway, oxidative phase, glucose-6P => ribulose-5P (M00006)
  Pentose phosphate pathway, non-oxidative phase, fructose-6P => ribose-5P (M00007)
